Glycolysis in Hephaestia caeni

Class: Carbohydrate degradation. Proteins placed by automatic annotation (unreviewed entries).

Sub-pathway: D-glyceraldehyde 3-phosphate and glycerone phosphate from D-glucose
Step 2 of 4: glucose-6-phosphate isomerase (EC 5.3.1.9). Genes: pgi (DFR49_3098, A0A397NUY6)
  alpha-D-glucose 6-phosphate = beta-D-fructose 6-phosphate [RHEA:11816]

Sub-pathway: D-glyceraldehyde 3-phosphate from glycerone phosphate
Step 1 of 1: triose-phosphate isomerase (EC 5.3.1.1). Genes: tpiA (DFR49_0062, A0A397P907), tpiA (DFR49_1470, A0A397PD54)
  D-glyceraldehyde 3-phosphate = dihydroxyacetone phosphate [RHEA:18585]

Sub-pathway: pyruvate from D-glyceraldehyde 3-phosphate
Step 2 of 5: phosphoglycerate kinase (EC 2.7.2.3). Genes: pgk (DFR49_1174, A0A397PCE1)
  (2R)-3-phosphoglycerate + ATP = (2R)-3-phospho-glyceroyl phosphate + ADP [RHEA:14801]
Step 3 of 5: phosphoglycerate mutase (2,3-diphosphoglycerate-dependent) (EC 5.4.2.11); phosphoglycerate mutase (2,3-diphosphoglycerate-independent) (EC 5.4.2.12). Genes: gpmA (DFR49_2875, A0A397PBY4), DFR49_1270 (A0A397PHT6)
  (2R)-2-phosphoglycerate = (2R)-3-phosphoglycerate [RHEA:15901]
Step 4 of 5: phosphopyruvate hydratase (EC 4.2.1.11). Genes: eno (DFR49_3972, A0A397NK14), eno (DFR49_1266, A0A397PE76)
  (2R)-2-phosphoglycerate = phosphoenolpyruvate + H2O [RHEA:10164]
Step 5 of 5: pyruvate kinase (EC 2.7.1.40). Genes: DFR49_2881 (A0A397P8I3)
  pyruvate + ATP = phosphoenolpyruvate + ADP + H(+) [RHEA:18157]
